NADH dehydrogenase in Acidimicrobium ferrooxidans DSM 10331

Genome GCF_000023265.1 (Actinomycetota); 14 of 15 orthologous groups present.

- NuoB, NADH:ubiquinone oxidoreductase 20 kD subunit (chain B) or related Fe-S oxidoreductase (COG0377; EC 7.1.1.2): AFER_RS01870 (WP_015797833.1, 180 aa)
- NuoD, NADH:ubiquinone oxidoreductase 49 kD subunit (chain D) (COG0649; EC 7.1.1.2): AFER_RS01880 (WP_143711904.1, 384 aa)
- NuoK, NADH:ubiquinone oxidoreductase subunit 11 or 4L (chain K) (COG0713; EC 7.1.1.2): AFER_RS01915 (WP_015797842.1, 100 aa)
- NuoA, NADH:ubiquinone oxidoreductase subunit 3 (chain A) (COG0838; EC 7.1.1.2): AFER_RS01865 (WP_015797832.1, 152 aa)
- NuoJ, NADH:ubiquinone oxidoreductase subunit 6 (chain J) (COG0839; EC 7.1.1.2): AFER_RS01910 (WP_015797841.1, 192 aa)
- NuoC, NADH:ubiquinone oxidoreductase 27 kD subunit (chain C) (COG0852; EC 7.1.1.2): AFER_RS01875 (WP_015797834.1, 146 aa)
- NuoH, NADH:ubiquinone oxidoreductase subunit 1 (chain H) (COG1005; EC 7.1.1.2): AFER_RS01900 (WP_015797839.1, 420 aa)
- NuoN, NADH:ubiquinone oxidoreductase subunit 2 (chain N) (COG1007; EC 7.1.1.2): AFER_RS01930 (WP_015797845.1, 523 aa)
- NuoM, NADH:ubiquinone oxidoreductase subunit 4 (chain M) (COG1008; EC 7.1.1.2): AFER_RS01925 (WP_015797844.1, 512 aa)
- NuoL, Membrane H+-translocase/NADH:ubiquinone oxidoreductase subunit 5 (chain L)/Multisubunit Na+/H+ antiporter, MnhA subunit (COG1009; EC 7.1.1.2): AFER_RS01920 (WP_015797843.1, 625 aa), AFER_RS11425 (WP_015797607.1, 1382 aa)
- NuoG, NADH dehydrogenase/NADH:ubiquinone oxidoreductase 75 kD subunit (chain G) (COG1034; EC 7.1.1.2): AFER_RS01895 (WP_015797838.1, 833 aa)
- NuoI, Formate hydrogenlyase subunit 6/NADH:ubiquinone oxidoreductase 23 kD subunit (chain I) (COG1143; EC 7.1.1.2): AFER_RS01905 (WP_143711905.1, 227 aa)
- NuoF, NADH:ubiquinone oxidoreductase, NADH-binding 51 kD subunit (chain F) (COG1894; EC 7.1.1.2): AFER_RS01890 (WP_015797837.1, 432 aa), AFER_RS12345 (WP_049755332.1, 390 aa)
- NuoE, NADH:ubiquinone oxidoreductase 24 kD subunit (chain E) (COG1905; EC 7.1.1.2): AFER_RS01885 (WP_015797836.1, 208 aa)
Not found in this genome: NDUFA12 (COG3761)
